Glutathione biosynthesis in Polynucleobacter brandtiae

Class: Sulfur metabolism. Proteins placed by automatic annotation (unreviewed entries).

Sub-pathway: glutathione from L-cysteine and L-glutamate
Step 2 of 2: glutathione synthase (EC 6.3.2.3). Genes: gshB (B0G85_1516, A0A2M8VQG1)
  gamma-L-glutamyl-L-cysteine + glycine + ATP = glutathione + ADP + phosphate + H(+) [RHEA:13557]
